# Peroxisome - Mustela lutreola (European mink)
KEGG pathway mlk04146
Organism: Mustela lutreola (European mink) (Eukaryotes > Animals > Mammals > Carnivora)
Genes are placed on KEGG's reference pathway by orthology. The organism may not use every step.
Class: Cellular Processes > Transport and catabolism

Interactions and regulation (reference wiring, genes placed by orthology):
  PEX1 is linked to PEX6 (relation type not given).
  PEX6 is linked to PEX26 (relation type not given).
  PEX7 is linked to PEX5L/PEX5 (relation type not given).
  PEX5L/PEX5 is linked to PEX14 (relation type not given).
  PEX13 is linked to PEX14 (relation type not given).

Genes:
  IDH1 (131827510): isocitrate dehydrogenase [NADP] cytoplasmic [K00031; EC 1.1.1.42]
  IDH2 (131835596): isocitrate dehydrogenase [NADP], mitochondrial [K00031; EC 1.1.1.42]
  XDH (131840565): xanthine dehydrogenase/oxidase isoform X1 [K00106; EC 1.17.1.4, 1.17.3.2]
  ACOX1 (131816977): peroxisomal acyl-coenzyme A oxidase 1 isoform X1 [K00232; EC 1.3.3.6]
  ACOX3 (131826688): peroxisomal acyl-coenzyme A oxidase 3 isoform X1 [K00232; EC 1.3.3.6]
  DDO (131833511): D-aspartate oxidase isoform X1 [K00272; EC 1.4.3.1]
  DAO (131811459): D-amino-acid oxidase [K00273; EC 1.4.3.3]
  PIPOX (131816621): peroxisomal sarcosine oxidase [K00306; EC 1.5.3.1, 1.5.3.7]
  PAOX (131830493): N1-acetylpolyamine oxidase [K00308; EC 1.5.3.13]
  CRAT (131813160): carnitine O-acetyltransferase [K00624; EC 2.3.1.7]
  GNPAT (131829089): dihydroxyacetone phosphate acyltransferase isoform X1 [K00649; EC 2.3.1.42]
  131812402: bile acid-CoA:amino acid N-acyltransferase-like [K00659; EC 2.3.1.65, 3.1.2.27, 3.1.2.2]
  131812403: acyl-coenzyme A amino acid N-acyltransferase 2-like isoform X1 [K00659; EC 2.3.1.65, 3.1.2.27, 3.1.2.2]
  AGPS (131827048): alkyldihydroxyacetonephosphate synthase, peroxisomal [K00803; EC 2.5.1.26]
  AGXT (131827257): alanine--glyoxylate aminotransferase [K00830; EC 2.6.1.44, 2.6.1.45, 2.6.1.51]
  MVK (131811384): mevalonate kinase isoform X1 [K00869; EC 2.7.1.36]
  MLYCD (131817783): malonyl-CoA decarboxylase, mitochondrial [K01578; EC 4.1.1.9]
  HMGCL (131809722): hydroxymethylglutaryl-CoA lyase, mitochondrial isoform X1 [K01640; EC 4.1.3.4]
  HMGCLL1 (131834119): 3-hydroxymethyl-3-methylglutaryl-CoA lyase, cytoplasmic isoform X1 [K01640; EC 4.1.3.4]
  AMACR (131831637): alpha-methylacyl-CoA racemase isoform X1 [K01796; EC 5.1.99.4]
  ACSL1 (131820698): long-chain-fatty-acid--CoA ligase 1 isoform X1 [K01897; EC 6.2.1.3]
  ACSL4 (131822230): long-chain-fatty-acid--CoA ligase 4 isoform X1 [K01897; EC 6.2.1.3]
  ACSL3 (131827395): fatty acid CoA ligase Acsl3 [K01897; EC 6.2.1.3]
  ACSL5 (131830685): long-chain-fatty-acid--CoA ligase 5 isoform X1 [K01897; EC 6.2.1.3]
  ACSL6 (131832012): long-chain-fatty-acid--CoA ligase 6 isoform X1 [K01897; EC 6.2.1.3]
  NUDT13 (131828831): NAD(P)H pyrophosphatase NUDT13, mitochondrial isoform X1 [K03426; EC 3.6.1.22]
  NUDT12 (131832508): NAD-capped RNA hydrolase NUDT12 isoform X1 [K03426; EC 3.6.1.22]
  CAT (131811221): catalase [K03781; EC 1.11.1.6]
  SOD2 (131833407): superoxide dismutase [Mn], mitochondrial [K04564; EC 1.15.1.1]
  SOD1 (131825303): superoxide dismutase [Cu-Zn] [K04565; EC 1.15.1.1]
  ABCD1 (131822218): ATP-binding cassette, subfamily D (ALD), member 1 [K05675; EC 7.6.2.4]
  ABCD2 (131838878): ATP-binding cassette, subfamily D (ALD), member 2 [K05676; EC 7.6.2.4]
  ABCD3 (131809062): ATP-binding cassette, subfamily D (ALD), member 3 [K05677; EC 7.6.2.4]
  ABCD4 (131836879): ATP-binding cassette, subfamily D (ALD), member 4 [K05678; EC 7.6.2.8]
  CROT (131829330): carnitine O-octanoyltransferase [K05940; EC 2.3.1.137]
  PEX2 (131826686): peroxin-2 [K06664; EC 2.3.2.27, 2.3.2.36]
  ACAA1 (131824369): 3-ketoacyl-CoA thiolase, peroxisomal [K07513; EC 2.3.1.16]
  EHHADH (131824775): peroxisomal bifunctional enzyme isoform X1 [K07514; EC 4.2.1.17, 1.1.1.35, 5.3.3.8]
  PECR (131827484): peroxisomal trans-2-enoyl-CoA reductase [K07753; EC 1.3.1.38]
  EPHX2 (131833301): bifunctional epoxide hydrolase 2 isoform X1 [K08726; EC 3.3.2.10, 3.1.3.76]
  SLC27A2 (131836271): long-chain fatty acid transport protein 2 [K08746; EC 6.2.1.-, 6.2.1.3]
  SCP2 (131809208): sterol carrier protein 2 isoform X1 [K08764; EC 2.3.1.176]
  ACOX2 (131824071): peroxisomal acyl-coenzyme A oxidase 2 isoform X1 [K10214; EC 1.17.99.3]
  131836377: dehydrogenase/reductase SDR family member 4 [K11147; EC 1.1.-.-]
  PRDX5 (131814694): peroxiredoxin 5 [K11187; EC 1.11.1.24]
  HAO1 (131808065): 2-Hydroxyacid oxidase 1 [K11517; EC 1.1.3.15]
  HAO2 (131809839): 2-Hydroxyacid oxidase 2 isoform X1 [K11517; EC 1.1.3.15]
  ACOT8 (131807542): acyl-coenzyme A thioesterase 8 isoform X1 [K11992; EC 3.1.2.27]
  HACL1 (131824518): 2-hydroxyacyl-CoA lyase [K12261; EC 4.1.2.63]
  HSD17B4 (131832584): peroxisomal multifunctional enzyme type 2 [K12405; EC 1.1.1.-, 4.2.1.107, 4.2.1.119]
  ECH1 (131818032): Delta3,5-Delta2,4-dienoyl-CoA isomerase [K12663; EC 5.3.3.21]
  DECR2 (131819232): 2,4-dienoyl-CoA reductase [(3E)-enoyl-CoA-producing], peroxisomal [K13237; EC 1.3.1.124]
  ECI2 (131834478): enoyl-CoA delta isomerase 2 isoform X1 [K13239; EC 5.3.3.8]
  NOS2 (131816344): nitric oxide synthase, inducible isoform X1 [K13241; EC 1.14.13.39]
  PMVK (131814363): phosphomevalonate kinase isoform X1 [K13273; EC 2.7.4.2]
  PRDX1 (131809127): peroxiredoxin-1 [K13279; EC 1.11.1.24]
  131826651: peroxiredoxin-1-like [K13279; EC 1.11.1.24]
  GSTK1 (131829883): glutathione S-transferase kappa 1 isoform X1 [K13299; EC 2.5.1.18]
  PEX16 (131811890): peroxin-16 [K13335]
  PEX3 (131833726): peroxin-3 [K13336]
  PEX19 (131814525): peroxin-19 [K13337]
  PEX1 (131829365): peroxin-1 [K13338; EC 3.6.4.-]
  PEX6 (131833989): peroxin-6 [K13339; EC 3.6.4.-]
  PEX26 (131838337): peroxin-26 [K13340]
  PEX7 (131833760): peroxin-7 [K13341]
  PEX5L (131824838): peroxin-5 [K13342]
  PEX5 (131838487): peroxin-5 [K13342]
  PEX14 (131810587): peroxin-14 [K13343]
  PEX13 (131840167): peroxin-13 [K13344]
  PEX12 (131816342): peroxin-12 [K13345]
  PEX10 (131809178): peroxin-10 [K13346; EC 2.3.2.27]
  PXMP2 (131811915): peroxisomal membrane protein 2 [K13347]
  MPV17L2 (131823757): protein Mpv17 [K13348]
  MPV17 (131840622): protein Mpv17 [K13348]
  MPV17L (131819459): Mpv17-like protein [K13349]
  PXMP4 (131807834): peroxisomal membrane protein 4 [K13350]
  PEX11A (131835605): peroxin-11A [K13351]
  PEX11B (131808795): peroxin-11B [K13352]
  PEX11G (131823453): peroxin-11C [K13353]
  SLC25A17 (131839514): solute carrier family 25 (peroxisomal adenine nucleotide transporter), member 17 [K13354]
  NUDT19 (131818333): acyl-coenzyme A diphosphatase NUDT19, mitochondrial [K13355; EC 3.6.1.77]
  FAR1 (131809532): alcohol-forming fatty acyl-CoA reductase [K13356; EC 1.2.1.84]
  FAR2 (131838953): alcohol-forming fatty acyl-CoA reductase [K13356; EC 1.2.1.84]
  NUDT7 (131818391): peroxisomal coenzyme A diphosphatase NUDT7 [K17879; EC 3.6.1.77]
